Methionine Metabolism in Marinobacterium litorale DSM 23545
Subsystem of EMBL GEMs Marinobacterium litorale DSM 23545, a genome-scale metabolic model of Marinobacterium litorale DSM 23545. It holds 17 reactions and 12 genes.
The model file names no subsystems; reactions are grouped by the subsystem or pathway that their identifiers have in BiGG, VMH, KEGG or MetaCyc, so a group may be only a fragment of its pathway.

1. Cystathionine b-lyase, EC 4.4.1.8
   L-Cystathionine + H2O -> L-Homocysteine + Ammonium + Pyruvate  (cytosol)
   Genes: WP_027854618.1

2. Methionine synthase, EC 2.1.1.13
   5-Methyltetrahydrofolate + L-Homocysteine -> H+ + L-Methionine + 5,6,7,8-Tetrahydrofolate  (cytosol)
   Genes: WP_027853791.1 or WP_051298463.1

3. Methionine adenosyltransferase, EC 2.5.1.6
   ATP + H2O + L-Methionine -> S-Adenosyl-L-methionine + Phosphate + Diphosphate  (cytosol)
   Genes: WP_027853576.1

4. Cytosine 5 methyltransferase, EC 2.1.1.37
   S-Adenosyl-L-methionine + Cytosine <-> S-Adenosyl-L-homocysteine + H+ + 5-Methylcytosine  (cytosol)

5. S-adenosylhomocysteine nucleosidase, EC 3.2.2.9
   S-Adenosyl-L-homocysteine + H2O -> Adenine + S-Ribosyl-L-homocysteine  (cytosol)
   Genes: WP_027852194.1 or WP_036233795.1

6. S-ribosylhomocysteine cleavage enzyme, EC 4.4.1.21
   S-Ribosyl-L-homocysteine -> 4,5-dihydroxy-2,3-pentanedione + L-Homocysteine  (cytosol)
   Genes: WP_027855126.1

7. 4,5-dihydroxy-2,3-pentanedione cyclization (spontaneous)
   4,5-dihydroxy-2,3-pentanedione -> (2R,4S)-2-methyl-2,4-dihydroxydihydrofuran-3-one  (cytosol)
   Genes: none (spontaneous)

8. (2R,4S)-2-methyl-2,3,3,4-tetrahydroxytetrahydrofuran synthesis (spontaneous)
   H2O + (2R,4S)-2-methyl-2,4-dihydroxydihydrofuran-3-one -> (2R,4S)-2-methyl-2,3,3,4-tetrahydroxytetrahydrofuran  (cytosol)
   Genes: none (spontaneous)

9. METS, EC 2.1.1.13
   5-Methyltetrahydrofolate + L-Homocysteine -> L-Methionine + 5,6,7,8-Tetrahydrofolate  (cytosol)
   Genes: WP_027853791.1 or WP_051298463.1

10. Methionine g lyase, EC 4.4.1.11
   H2O + L-Methionine -> 2-Oxobutanoate + Ammonium + Methanethiol  (cytosol)
   Genes: WP_027853667.1

11. Methionine oxidation (spontaneous)
   Hydrogen peroxide + L-Methionine -> H2O + L-Methionine Sulfoxide  (cytosol)
   Genes: none (spontaneous)

12. L-methionine-S-oxide reductase, EC 1.8.4.14
   L-Methionine Sulfoxide + Reduced thioredoxin -> H2O + L-Methionine + Oxidized thioredoxin  (cytosol)
   Genes: WP_027854571.1

13. Methionine oxidation 2 (spontaneous)
   Hydrogen peroxide + L-Methionine -> H2O + L-methionine-R-sulfoxide  (cytosol)
   Genes: none (spontaneous)

14. L-methionine-R-sulfoxide reductase, EC 1.8.4.14
   L-methionine-R-sulfoxide + Reduced thioredoxin -> H2O + L-Methionine + Oxidized thioredoxin  (cytosol)
   Genes: WP_027854571.1

15. Homoserine O trans acetylase, EC 2.3.1.31
   Acetyl-CoA + L-Homoserine <-> CoA + O Acetyl L homoserine  (cytosol)
   Genes: WP_027853560.1 and WP_084403981.1

16. O acetylhomoserine  thiol  lyase, EC 2.5.1.49
   Hydrogen sulfide + O Acetyl L homoserine -> Acetate + H+ + L-Homocysteine  (cytosol)
   Genes: WP_027853752.1

17. Homoserine O-succinyltransferase, EC 2.3.1.46
   L-Homoserine + Succinyl-CoA -> CoA + O-Succinyl-L-homoserine  (cytosol)